Pyridoxal phosphate biosynthesis in Malaciobacter mytili LMG 24559

Genome GCF_003346775.1 (Campylobacterota); 5 of 8 orthologous groups present.

- PdxB, 4-phosphoerythronate dehydrogenase (COG1052; EC 1.1.1.290): AMYT_RS00300 (WP_114840585.1, 308 aa)
  4-phospho-D-erythronate + NAD(+) = (R)-3-hydroxy-2-oxo-4-phosphooxybutanoate + NADH + H(+)
- dxs, Deoxyxylulose-5-phosphate synthase (COG1154; EC 2.2.1.7): AMYT_RS01515 (WP_114840801.1, 600 aa)
  D-glyceraldehyde 3-phosphate + pyruvate + H(+) = 1-deoxy-D-xylulose 5-phosphate + CO2
- pdxA, 4-hydroxy-L-threonine phosphate dehydrogenase PdxA (COG1995; EC 1.1.1.262): AMYT_RS04235 (WP_114841313.1, 308 aa)
  4-(phosphooxy)-L-threonine + NAD(+) = 3-amino-2-oxopropyl phosphate + CO2 + NADH
- pdxJ, Pyridoxine 5'-phosphate synthase PdxJ (COG0854; EC 2.6.99.2): AMYT_RS04240 (WP_114841314.1, 259 aa)
  3-amino-2-oxopropyl phosphate + 1-deoxy-D-xylulose 5-phosphate = pyridoxine 5'-phosphate + phosphate + 2 H2O + H(+)
- pdxH, Pyridoxine/pyridoxamine 5'-phosphate oxidase (COG0259; EC 1.4.3.5): AMYT_RS08720 (WP_114842165.1, 212 aa)
  (1) pyridoxamine 5'-phosphate + O2 + H2O = pyridoxal 5'-phosphate + H2O2 + NH4(+). (2) pyridoxine 5'-phosphate + O2 = pyridoxal 5'-phosphate + H2O2
Not found in this genome: pdxK (COG2240), SNZ1 (COG0214), SNZ2 (COG0311)
